GMP biosynthesis in Catellatospora methionotrophica

Class: Purine metabolism. Proteins placed by automatic annotation (unreviewed entries).

Sub-pathway: GMP from XMP (L-Gln route)
Step 1 of 1: GMP synthase (glutamine-hydrolyzing) (EC 6.3.5.2). Genes: guaA_2 (Cme02nite_16580, A0A8J3LDW4)
  XMP + L-glutamine + ATP + H2O = GMP + L-glutamate + AMP + diphosphate + 2 H(+) [RHEA:11680]
